EMBL GEMs Borreliella garinii CIP 103362: Purine and Pyrimidine Biosynthesis
Organism: Borreliella garinii CIP 103362
4 reactions and 3 genes.
The model file names no subsystems; reactions are grouped by the subsystem or pathway that their identifiers have in BiGG, VMH, KEGG or MetaCyc, so a group may be only a fragment of its pathway.

- ATP + L-Glutamine + H2O + UTP => ADP + CTP + L-Glutamate + 2 H+ + Phosphate in the cytosol. CTP synthase (glutamine) (EC 6.3.4.2), encoded by WP_029346461.1.
- H2O + IMP + Nicotinamide adenine dinucleotide => H+ + Nicotinamide adenine dinucleotide - reduced + Xanthosine 5'-phosphate in the cytosol. IMP dehydrogenase (EC 1.1.1.205), encoded by WP_029346893.1.
- ATP + Ammonium + Xanthosine 5'-phosphate => AMP + GMP + 2 H+ + Diphosphate in the cytosol. GMP synthase (EC 6.3.5.2), encoded by WP_029346894.1.
- ATP + L-Glutamine + H2O + Xanthosine 5'-phosphate => AMP + L-Glutamate + GMP + 2 H+ + Diphosphate in the cytosol. GMP synthase (EC 6.3.5.2), encoded by WP_029346894.1.

Genes: WP_029346461.1, WP_029346894.1, WP_029346893.1